Organism: Tersicoccus phoenicis. Proteins placed by automatic annotation (unreviewed entries).

Sub-pathway: N(2)-acetyl-L-ornithine from L-glutamate
Step 1 of 4: amino-acid N-acetyltransferase (EC 2.3.1.1); glutamate N-acetyltransferase (EC 2.3.1.35). Genes: argJ (BKD30_14885, A0A1R1L627)
  L-glutamate + acetyl-CoA = N-acetyl-L-glutamate + CoA + H(+) [RHEA:24292]
  N(2)-acetyl-L-ornithine + L-glutamate = N-acetyl-L-glutamate + L-ornithine [RHEA:15349]
Step 2 of 4: acetylglutamate kinase (EC 2.7.2.8). Genes: argB (BKD30_14890, A0A1R1L621)
  N-acetyl-L-glutamate + ATP = N-acetyl-L-glutamyl 5-phosphate + ADP [RHEA:14629]
Step 3 of 4: N-acetyl-gamma-glutamyl-phosphate reductase (EC 1.2.1.38). Genes: argC (BKD30_14880, A0A1R1L647)
  N-acetyl-L-glutamate 5-semialdehyde + phosphate + NADP(+) = N-acetyl-L-glutamyl 5-phosphate + NADPH + H(+) [RHEA:21588]
Step 4 of 4: acetylornithine transaminase (EC 2.6.1.11). Genes: argD (BKD30_14895, A0A1R1L643)
  N(2)-acetyl-L-ornithine + 2-oxoglutarate = N-acetyl-L-glutamate 5-semialdehyde + L-glutamate [RHEA:18049]

Sub-pathway: carbamoyl phosphate from bicarbonate
Step 1 of 1: carbamoyl-phosphate synthase (glutamine-hydrolyzing) (EC 6.3.5.5). Genes: carA (BKD30_05680, A0A1R1LEU0)
  hydrogencarbonate + L-glutamine + 2 ATP + H2O = carbamoyl phosphate + L-glutamate + 2 ADP + phosphate + 2 H(+) [RHEA:18633]
  L-glutamine + H2O = L-glutamate + NH4(+) [RHEA:15889]
Step 1 of 1: carbamoyl-phosphate synthase (glutamine-hydrolyzing) (EC 6.3.5.5); carbamoyl-phosphate synthase (ammonia) (EC 6.3.4.16). Genes: carB (BKD30_05675, A0A1R1LEU5)
  hydrogencarbonate + L-glutamine + 2 ATP + H2O = carbamoyl phosphate + L-glutamate + 2 ADP + phosphate + 2 H(+) [RHEA:18633]
  hydrogencarbonate + NH4(+) + 2 ATP = carbamoyl phosphate + 2 ADP + phosphate + 2 H(+) [RHEA:18029]

Sub-pathway: L-arginine from L-ornithine and carbamoyl phosphate
Step 2 of 3: argininosuccinate synthase (EC 6.3.4.5). Genes: argG (BKD30_14945, A0A1R1L644)
  L-citrulline + L-aspartate + ATP = 2-(N(omega)-L-arginino)succinate + AMP + diphosphate + H(+) [RHEA:10932]
Step 3 of 3: argininosuccinate lyase (EC 4.3.2.1). Genes: argH (BKD30_14950, A0A1R1L649)
  2-(N(omega)-L-arginino)succinate = fumarate + L-arginine [RHEA:24020]

Not placed at a step:
Other members. Genes: argR (BKD30_14905, A0A1R1L642)

Pathway: L-arginine biosynthesis (amino-acid biosynthesis) in Tersicoccus phoenicis.
